Basal transcription factors - Methanoregula sp. SKADARSKE-2
KEGG pathway mesk03022
Organism: Methanoregula sp. SKADARSKE-2 (Prokaryotes > Archaea > Methanobacteriota > Methanoregula)
Genes are placed on KEGG's reference pathway by orthology. The organism may not use every step.
Only part of this genome's gene assignments is listed here.
Class: Genetic Information Processing > Transcription

[Genes]
* METHP_00928: hypothetical protein [K03124]
